Isopentenyl diphosphate biosynthesis via mevalonate pathway in Penicillium roqueforti FM164

Class: Isoprenoid biosynthesis. Proteins placed by automatic annotation (unreviewed entries).

Sub-pathway: isopentenyl diphosphate from (R)-mevalonate
Step 1 of 3: mevalonate kinase (EC 2.7.1.36). Genes: PROQFM164_S01g000672 (W6PRP5), PROQFM164_S02g000556 (W6QLH3)
  (R)-mevalonate + ATP = (R)-5-phosphomevalonate + ADP + H(+) [RHEA:17065]
Step 2 of 3: phosphomevalonate kinase (EC 2.7.4.2). Genes: PROQFM164_S01g002861 (W6PYE2)
  (R)-5-phosphomevalonate + ATP = (R)-5-diphosphomevalonate + ADP [RHEA:16341]
Step 3 of 3: diphosphomevalonate decarboxylase (EC 4.1.1.33). Genes: MVD1 (PROQFM164_S01g001688, W6QE63)
  (R)-5-diphosphomevalonate + ATP = isopentenyl diphosphate + ADP + CO2 + phosphate [RHEA:23732]

Not placed at a step:
Other members. Genes: PROQFM164_S01g003213 (W6Q0C3)
